L-valine degradation in Hydra vulgaris

Class: Amino-acid degradation. Proteins placed by automatic annotation (unreviewed entries).

Member: 3-hydroxyisobutyrate dehydrogenase (EC 1.1.1.31). Genes: HIBADH (T2MFU1)
  3-hydroxy-2-methylpropanoate + NAD(+) = 2-methyl-3-oxopropanoate + NADH + H(+) [RHEA:17681]
Member: 3-hydroxyisobutyryl-CoA hydrolase (EC 3.1.2.4). Genes: HIBCH (T2MBV8)
  3-hydroxy-2-methylpropanoyl-CoA + H2O = 3-hydroxy-2-methylpropanoate + CoA + H(+) [RHEA:20888]
